Phosphatidylethanolamine biosynthesis in Nitrosovibrio tenuis

Class: Phospholipid metabolism. Proteins placed by automatic annotation (unreviewed entries).

Sub-pathway: phosphatidylethanolamine from CDP-diacylglycerol
Step 2 of 2: phosphatidylserine decarboxylase (EC 4.1.1.65). Genes: psd (SAMN05216387_101411, A0A1H7H068)
  a 1,2-diacyl-sn-glycero-3-phospho-L-serine + H(+) = a 1,2-diacyl-sn-glycero-3-phosphoethanolamine + CO2 [RHEA:20828]
